LPS core biosynthesis in Algoriphagus aquaeductus

Class: Bacterial outer membrane biogenesis. Proteins placed by automatic annotation (unreviewed entries).

Member: lipid IVA 3-deoxy-D-manno-octulosonic acid transferase (EC 2.4.99.12). Genes: CLV31_108182 (A0A326S073)
  lipid IVA (E. coli) + CMP-3-deoxy-beta-D-manno-octulosonate = alpha-Kdo-(2->6)-lipid IVA (E. coli) + CMP + H(+) [RHEA:28066]
